Organism: Gigaspora margarita. Proteins placed by automatic annotation (unreviewed entries).

Sub-pathway: (R)-lactate from methylglyoxal
Step 1 of 2: lactoylglutathione lyase (EC 4.4.1.5). Genes: F8M41_020187 (A0A8H4AIP1)
  (R)-S-lactoylglutathione = methylglyoxal + glutathione [RHEA:19069]
Step 2 of 2: hydroxyacylglutathione hydrolase (EC 3.1.2.6). Genes: F8M41_010750 (A0A8H3X0A3), F8M41_001469 (A0A8H3XF37)
  an S-(2-hydroxyacyl)glutathione + H2O = a 2-hydroxy carboxylate + glutathione + H(+) [RHEA:21864]

Pathway: methylglyoxal degradation (secondary metabolite metabolism) in Gigaspora margarita.
